# Carbon fixation in photosynthetic organisms - Sphaerochaeta associata
KEGG pathway sass00710
Organism: Sphaerochaeta associata (Prokaryotes > Bacteria > Spirochaetota > Sphaerochaeta)
Derived from the reference map by orthology, which does not show that the pathway is active here.
Class: Metabolism > Energy metabolism

CAM (Crassulacean acid metabolism), light (module M00169, complete in this genome)
Step 1: (S)-Malate <=> Pyruvate + CO2. (S)-Malate + NADP+ <=> Pyruvate + CO2 + NADPH + H+ (R00216, EC 1.1.1.40). Catalysed by malate dehydrogenase (oxaloacetate-decarboxylating)(NADP+): MUG09_03725.
Step 2: Pyruvate => Phosphoenolpyruvate. ATP + Pyruvate + Orthophosphate <=> AMP + Phosphoenolpyruvate + Diphosphate (R00206, EC 2.7.9.1). Catalysed by pyruvate, orthophosphate dikinase: ppdK (MUG09_07200).

Reductive pentose phosphate cycle (Calvin cycle) (module M00165, partly present)
Step 1: CO2 + D-Ribulose 1,5-bisphosphate => 3-Phospho-D-glycerate. Reaction R00024. No gene is listed for this step.
Step 2: 3-Phospho-D-glycerate => 3-Phospho-D-glyceroyl phosphate. ATP + 3-Phospho-D-glycerate <=> ADP + 3-Phospho-D-glyceroyl phosphate (R01512, EC 2.7.2.3). Catalysed by phosphoglycerate kinase: MUG09_02785, MUG09_07975.
Step 3: 3-Phospho-D-glyceroyl phosphate => D-Glyceraldehyde 3-phosphate. D-Glyceraldehyde 3-phosphate + Orthophosphate + NAD+ <=> 3-Phospho-D-glyceroyl phosphate + NADH + H+ (R01061, EC 1.2.1.12, 1.2.1.59). Catalysed by glyceraldehyde 3-phosphate dehydrogenase (phosphorylating): gap (MUG09_07980); glyceraldehyde-3-phosphate dehydrogenase (NAD(P)+) (phosphorylating): MUG09_02790. Alternatively: D-Glyceraldehyde 3-phosphate + Orthophosphate + NADP+ <=> 3-Phospho-D-glyceroyl phosphate + NADPH + H+ (R01063, EC 1.2.1.59). Catalysed by glyceraldehyde-3-phosphate dehydrogenase (NAD(P)+) (phosphorylating): MUG09_02790.
Step 4: D-Glyceraldehyde 3-phosphate <=> Glycerone phosphate (R01015, EC 5.3.1.1). Catalysed by triosephosphate isomerase (TIM): tpiA (MUG09_07970).
Step 5: D-Glyceraldehyde 3-phosphate + Glycerone phosphate => D-Fructose 1,6-bisphosphate. D-Fructose 1,6-bisphosphate <=> Glycerone phosphate + D-Glyceraldehyde 3-phosphate (R01068, EC 4.1.2.13). Catalysed by fructose-bisphosphate aldolase, class II: MUG09_10150, MUG09_16185, MUG09_16280.
Step 6: D-Fructose 1,6-bisphosphate => D-Fructose 6-phosphate. Reaction R00762. No gene is listed for this step.
Step 7: D-Fructose 6-phosphate + D-Glyceraldehyde 3-phosphate <=> D-Erythrose 4-phosphate + D-Xylulose 5-phosphate (R01067, EC 2.2.1.1). Catalysed by transketolase: MUG09_00265, MUG09_00270, MUG09_02965, MUG09_02970, MUG09_04185, MUG09_12465, MUG09_12470, tkt (MUG09_14335), MUG09_15755, MUG09_15760, MUG09_15875, MUG09_15880.
Step 8: D-Erythrose 4-phosphate + Glycerone phosphate => Sedoheptulose 1,7-bisphosphate. Sedoheptulose 1,7-bisphosphate <=> Glycerone phosphate + D-Erythrose 4-phosphate (R01829, EC 4.1.2.13). Catalysed by fructose-bisphosphate aldolase, class II: MUG09_10150, MUG09_16185, MUG09_16280.
Step 9: From the product of step 7: D-Erythrose 4-phosphate + D-Fructose 6-phosphate => Sedoheptulose 7-phosphate + D-Glyceraldehyde 3-phosphate. Sedoheptulose 7-phosphate + D-Glyceraldehyde 3-phosphate <=> D-Erythrose 4-phosphate + D-Fructose 6-phosphate (R08575, EC 2.2.1.2). Catalysed by transaldolase: MUG09_00290.
Step 10: From the product of step 8: Sedoheptulose 1,7-bisphosphate => Sedoheptulose 7-phosphate. Reaction R01845. No gene is listed for this step.
Step 11: Sedoheptulose 7-phosphate + D-Glyceraldehyde 3-phosphate <=> D-Ribose 5-phosphate + D-Xylulose 5-phosphate (R01641, EC 2.2.1.1). Catalysed by transketolase: MUG09_00265, MUG09_00270, MUG09_02965, MUG09_02970, MUG09_04185, MUG09_12465, MUG09_12470, tkt, MUG09_15755, MUG09_15760, MUG09_15875, MUG09_15880.
Step 12: D-Ribose 5-phosphate <=> D-Ribulose 5-phosphate (R01056, EC 5.3.1.6). Catalysed by ribose 5-phosphate isomerase B: MUG09_11555, MUG09_12475.
Step 13: From the product of step 11: D-Xylulose 5-phosphate => D-Ribulose 5-phosphate. D-Ribulose 5-phosphate <=> D-Xylulose 5-phosphate (R01529, EC 5.1.3.1). Catalysed by ribulose-phosphate 3-epimerase: MUG09_00395, rpe (MUG09_07690).
Step 14: D-Ribulose 5-phosphate => D-Ribulose 1,5-bisphosphate. Reaction R01523. No gene is listed for this step.

Modules complete in this genome
CAM (Crassulacean acid metabolism), light (M00169)
